Organism: Thermodesulfatator indicus DSM 15286. Proteins placed by automatic annotation (unreviewed entries).

Sub-pathway: L-leucine from 3-methyl-2-oxobutanoate
Step 1 of 4: 2-isopropylmalate synthase (EC 2.3.3.13). Genes: leuA (Thein_0538, F8AB47)
  3-methyl-2-oxobutanoate + acetyl-CoA + H2O = (2S)-2-isopropylmalate + CoA + H(+) [RHEA:21524]
Step 2 of 4: 3-isopropylmalate dehydratase (EC 4.2.1.33). Genes: leuD (Thein_1855, F8A9Q9), leuC (Thein_1854, F8AC10)
  (2R,3S)-3-isopropylmalate = (2S)-2-isopropylmalate [RHEA:32287]
Step 4 of 4: branched-chain-amino-acid transaminase (EC 2.6.1.42). Genes: Thein_1369 (F8A9K9)
  L-isoleucine + 2-oxoglutarate = (S)-3-methyl-2-oxopentanoate + L-glutamate [RHEA:24801]
  L-leucine + 2-oxoglutarate = 4-methyl-2-oxopentanoate + L-glutamate [RHEA:18321]
  L-valine + 2-oxoglutarate = 3-methyl-2-oxobutanoate + L-glutamate [RHEA:24813]

Pathway: L-leucine biosynthesis (amino-acid biosynthesis) in Thermodesulfatator indicus DSM 15286.
